EMBL GEMs Geobacillus thermoleovorans KCTC 3570: Sulfur metabolism
Organism: Geobacillus thermoleovorans KCTC 3570
5 reactions and 2 genes.
The model file names no subsystems; reactions are grouped by the subsystem or pathway that their identifiers have in BiGG, VMH, KEGG or MetaCyc, so a group may be only a fragment of its pathway.

- Adenosine 5'-phosphosulfate + Reduced thioredoxin → AMP + 2 H+ + Sulfite + Oxidized thioredoxin in the cytosol. Adenosine 5'-phosphosulfate reductase; (EC 1.8.4.10), encoded by GT3570_RS02060 [WP_011229920_1].
- 2 Reduced glutathione + Thiosulfate ⇌ Oxidized glutathione + Hydrogen sulfide + Sulfite in the cytosol. Thiosulfate Reductase (EC 2.8.1.3), no gene assigned.
- Reduced FMN + O2 + Taurine → Aminoacetaldehyde + FMN + H+ + H2O + Sulfite in the cytosol. FMNH2 dependent monooxygenase, no gene assigned.
- Aminoacetaldehyde + H2O + NAD+ → Glycine + 2 H+ + NADH in the cytosol. Aminoacetaldehyde oxidation, encoded by adh [WP_062898988_1].
- 3 Menaquinol 8 [cytosol] + 2 H+ [periplasm] + Sulfite [periplasm] → 3 Menaquinone 8 [cytosol] + 3 H2O [periplasm] + Hydrogen sulfide [periplasm]. Sulfite reductase (menaquinol) periplasmic, no gene assigned.

Genes: adh, GT3570_RS02060